9597 (GEMsforTrophicLevels): Glycosphingolipid biosynthesis-lacto and neolacto series
Organism: Pan paniscus
51 reactions and 25 genes.

reaction | equation | compartment | EC | gene rule | PMID
Lactosylceramide 1, 3-N-Acetyl-Beta-D-Glucosaminyltransferase | LacCer pool + UDP-N-acetylglucosamine -> H+ + lc3Cer + UDP | cytosol | 2.4.1.206 | B3GNT5 | -
Glucosaminylgalactosylglucosylceramide Beta-Galactosyltransferase | lc3Cer + UDP-galactose -> H+ + lc4Cer + UDP | cytosol | 2.4.1.86 | B3GALT2 or B3GALT5 | -
HMR_0861 | CMP-N-acetylneuraminate + lc4Cer -> 3-isoLM1 + CMP | cytosol | 2.4.99.6 | ST3GAL4 or ST3GAL3 | -
HMR_0862 | 3-isoLM1 + GDP-L-fucose -> fuc-3-isoLM1 + GDP + H+ | cytosol | 2.4.1.65 | FUT6 or FUT3 | -
HMR_0863 | GDP-L-fucose + lc4Cer -> fuc-Lc4Cer + GDP + H+ | cytosol | 2.4.1.65 | FUT6 or FUT3 | -
Galactoside 2-Alpha-L-Fucosyltransferase | GDP-L-fucose + lc4Cer -> GDP + H+ + IV2Fuc-Lc4Cer | cytosol | 2.4.1.69 | FUT1 or FUT2 | -
HMR 0867 | IV2Fuc-Lc4Cer + UDP-N-acetyl-D-galactosamine -> H+ + type I A glycolipid + UDP | cytosol | 2.4.1.40 | LOC100970130 | -
3-Galactosyl-N-Acetylglucosaminide 4-Alpha-L-Fucosyltransferase | GDP-L-fucose + type I A glycolipid -> fucacgalfucgalacglcgalgluside heparan sulfate + GDP + H+ | cytosol | 2.4.1.65 | FUT6 or FUT3 | -
Fucosylgalactoside 3-Alpha-Galactosyltransferase | IV2Fuc-Lc4Cer + UDP-galactose -> H+ + type I B glycolipid + UDP | cytosol | 2.4.1.37 | LOC100970130 | -
3-Galactosyl-N-Acetylglucosaminide 4-Alpha-L-Fucosyltransferase | G00040 + GDP + H+ <-> GDP-L-fucose + type I B glycolipid | cytosol | 2.4.1.65 | FUT6 or FUT3 | -
HMR_0866 | G00038 + GDP-L-fucose -> GDP + H+ + type I B glycolipid | cytosol | 2.4.1.69 | FUT1 or FUT2 | -
HMR_0871 | GDP-L-fucose + IV2Fuc-Lc4Cer -> GDP + H+ + IV2Fuc,III4Fuc-Lc4Cer | cytosol | 2.4.1.65 | FUT6 or FUT3 | -
4-Galactosyl-N-Acetylglucosaminide 3-Alpha-L-Fucosyltransferase | GDP-L-fucose + sialyl-3-paragloboside -> GDP + H+ + IV3NeuAc,III3Fuc-nLc4Cer | cytosol | 2.4.1.152, 2.4.1.- | FUT9 or FUT4 or FUT7 | -
HMR_0880 | GDP-L-fucose + nLc5Cer(G00051) -> GDP + H+ + type II B antigen | cytosol | 2.4.1.69 | FUT1 or FUT2 | -
HMR_0882 | GDP-L-fucose + IV2Fuc-nLc4Cer -> GDP + H+ + III3,IV2Fuc-nLc4Cer | cytosol | 2.4.1.152, 2.4.1.- | FUT9 or FUT4 or FUT7 | -
HMR_0883 | GDP-L-fucose + paragloboside -> GDP + H+ + IV2Fuc-nLc4Cer | cytosol | 2.4.1.69 | FUT1 or FUT2 | -
HMR_0881 | IV2Fuc-nLc4Cer + UDP-galactose -> H+ + type II B antigen + UDP | cytosol | 2.4.1.37 | LOC100970130 | -
HMR_0884 | IV2Fuc-nLc4Cer + UDP-N-acetyl-D-galactosamine -> H+ + type II A antigen + UDP | cytosol | 2.4.1.40 | LOC100970130 | -
HMR_0885 | type II A antigen + UDP-galactose -> G00057 + H+ + UDP | cytosol | 2.4.1.- | - | -
HMR_0886 | G00057 + GDP-L-fucose -> GDP + H+ + type III H glycolipid | cytosol | 2.4.1.69 | FUT1 or FUT2 | -
HMR_0887 | type III H glycolipid + UDP-N-acetyl-D-galactosamine -> H+ + type III A glycolipid + UDP | cytosol | 2.4.1.40 | LOC100970130 | -
HMR_0888 | GDP-L-fucose + paragloboside -> GDP + H+ + III3Fuc-nLc4Cer | cytosol | 2.4.1.152, 2.4.1.65, 2.4.1.- | FUT9 or FUT4 or FUT6 or FUT3 | -
HMR_0893 | GDP-L-fucose + nLc8Cer -> G00084 + GDP + H+ | cytosol | 2.4.1.152, 2.4.1.65, 2.4.1.- | FUT9 or FUT4 or FUT6 or FUT3 | -
HMR_0894 | G00084 + GDP-L-fucose -> G00085 + GDP + H+ | cytosol | 2.4.1.152, 2.4.1.65, 2.4.1.- | FUT9 or FUT4 or FUT6 or FUT3 | -
HMR_0895 | G00085 + GDP-L-fucose -> G00086 + GDP + H+ | cytosol | 2.4.1.152, 2.4.1.65, 2.4.1.- | FUT9 or FUT4 or FUT6 or FUT3 | -
HMR_0896 | GDP-L-fucose + nLc6Cer -> GDP + H+ + V3Fuc-nLc6Cer | cytosol | 2.4.1.152, 2.4.1.65, 2.4.1.- | FUT9 or FUT4 or FUT6 or FUT3 | -
HMR_0897 | GDP-L-fucose + V3Fuc-nLc6Cer -> GDP + H+ + V3Fuc,III3Fuc-nLc6Cer | cytosol | 2.4.1.152, 2.4.1.65, 2.4.1.- | FUT9 or FUT4 or FUT6 or FUT3 | -
HMR_0898 | GDP-L-fucose + nLc6Cer -> GDP + H+ + VI2Fuc-nLc6 | cytosol | 2.4.1.69 | FUT1 or FUT2 | -
HMR_0899 | GDP-L-fucose + VI2Fuc-nLc6 -> G00081 + GDP + H+ | cytosol | 2.4.1.152, 2.4.1.65, 2.4.1.- | FUT9 or FUT4 or FUT6 or FUT3 | -
HMR_0900 | G00081 + GDP-L-fucose -> G00082 + GDP + H+ | cytosol | 2.4.1.152, 2.4.1.65, 2.4.1.- | FUT9 or FUT4 or FUT6 or FUT3 | -
HMR_0901 | UDP-galactose + VI2Fuc-nLc6 -> G00083 + H+ + UDP | cytosol | 2.4.1.37 | LOC100970130 | -
HMR_0902 | UDP-N-acetyl-D-galactosamine + VI2Fuc-nLc6 -> G00072 + H+ + UDP | cytosol | 2.4.1.40 | LOC100970130 | -
HMR_0903 | G00072 + UDP-galactose -> G00073 + H+ + UDP | cytosol | 2.4.1.- | - | -
HMR_0904 | G00073 + GDP-L-fucose -> G00074 + GDP + H+ | cytosol | 2.4.1.69 | FUT1 or FUT2 | -
HMR_0905 | G00074 + UDP-N-acetyl-D-galactosamine -> H+ + type IIIAb + UDP | cytosol | 2.4.1.40 | LOC100970130 | -
Galactoside 2-Alpha-L-Fucosyltransferase | GDP-L-fucose + iso-nLc8Cer -> GDP + H+ + monofucosyllactoisooctaosylceramide | cytosol | 2.4.1.69 | FUT1 or FUT2 | -
Galactoside 2-Alpha-L-Fucosyltransferase | GDP-L-fucose + monofucosyllactoisooctaosylceramide -> G00079 + GDP + H+ | cytosol | 2.4.1.69 | FUT1 or FUT2 | -
4-Galactosyl-N-Acetylglucosaminide 3-Alpha-L-Fucosyltransferase | GDP-L-fucose + nLc6Cer -> GDP + H+ + III3Fuc-nLc6Cer | cytosol | 2.4.1.152, 2.4.1.65, 2.4.1.- | FUT9 or FUT4 or FUT6 or FUT3 | -
HMR_0865 | lc4Cer + UDP-galactose -> G00038 + H+ + UDP | cytosol | 2.4.1.87 | GBGT1 | -
HMR 0875 | lc3Cer + UDP-galactose -> H+ + paragloboside + UDP | cytosol | 2.4.1.- | B4GALT3 or B4GALT4 or B4GALT1 or B4GALT2 | -
Neolactotetraosylceramide Alpha-2, 3-Sialyltransferase | CMP-N-acetylneuraminate + paragloboside -> CMP + H+ + sialyl-3-paragloboside | cytosol | 2.4.99.10 | ST3GAL6 | -
Alpha-N-Acetylneuraminate Alpha-2, 8-Sialyltransferase | CMP-N-acetylneuraminate + sialyl-3-paragloboside -> 3,8-LD1 + CMP + H+ | cytosol | 2.4.99.8 | ST8SIA1 | -
HMR_0879 | paragloboside + UDP-galactose -> H+ + nLc5Cer(G00051) + UDP | cytosol | 2.4.1.87 | GBGT1 | -
N-Acetyllactosaminide Beta-1, 3-N-Acetylglucosaminyltransferase | paragloboside + UDP-N-acetylglucosamine -> H+ + nLc5Cer + UDP | cytosol | 2.4.1.149, 2.4.1.- | B3GNT2 or B3GNT4 or B4GAT1 or B3GNT3 | -
HMR 0890 | nLc5Cer + UDP-galactose -> H+ + nLc6Cer + UDP | cytosol | 2.4.1.- | B4GALT3 or B4GALT4 or B4GALT1 or B4GALT2 | -
HMR_0891 | nLc6Cer + UDP-N-acetylglucosamine -> H+ + nLc7Cer + UDP | cytosol | 2.4.1.149, 2.4.1.- | B3GNT2 or B3GNT4 or B4GAT1 or B3GNT3 | -
HMR_0892 | nLc7Cer + UDP-galactose -> H+ + nLc8Cer + UDP | cytosol | 2.4.1.- | B3GNT3 | -
HMR 0906 | nLc6Cer + UDP-N-acetylglucosamine -> G00077 + H+ + UDP | cytosol | 2.4.1.150 | GCNT2 | -
HMR 0907 | G00077 + UDP-galactose -> H+ + iso-nLc8Cer + UDP | cytosol | 2.4.1.- | - | -
HMR 0910 | CMP-N-acetylneuraminate + nLc6Cer -> CMP + H+ + VI3NeuAc-nLc6Cer | cytosol | 2.4.99.10 | ST3GAL6 | -
UDP-Alpha-D-Galactose:Sphingosine 1-Beta-Galactosyltransferase | sphingosine + UDP-galactose <-> H+ + psychosine + UDP | cytosol | 2.4.1.23 | - | -